A KEGG organism pathway
Organism: Salinivibrio kushneri (Prokaryotes > Bacteria > other Gammaproteobacteria > Salinivibrio)
Projected from a reference pathway through KEGG orthologs, so not all of it need apply to this organism.

[Reaction sequence 1]
Step 1: Tetrahydrofolate <=> 5,10-Methylenetetrahydrofolate. 5,10-Methylenetetrahydrofolate + Glycine + H2O <=> Tetrahydrofolate + L-Serine (R00945, EC 2.1.2.1). Catalysed by glycine hydroxymethyltransferase: FCN78_09990, FCN78_14265.
Step 2: 5,10-Methylenetetrahydrofolate <=> 5,10-Methenyltetrahydrofolate. 5,10-Methylenetetrahydrofolate + NADP+ <=> 5,10-Methenyltetrahydrofolate + NADPH (R01220, EC 1.5.1.5). Catalysed by methylenetetrahydrofolate dehydrogenase (NADP+) / methenyltetrahydrofolate cyclohydrolase: folD (FCN78_09455).
Step 3: 5,10-Methenyltetrahydrofolate <=> 10-Formyltetrahydrofolate. 5,10-Methenyltetrahydrofolate + H2O <=> 10-Formyltetrahydrofolate + H+ (R01655, EC 3.5.4.9). Catalysed by methylenetetrahydrofolate dehydrogenase (NADP+) / methenyltetrahydrofolate cyclohydrolase: folD.
Step 4: 10-Formyltetrahydrofolate <=> Tetrahydrofolate. Tetrahydrofolate + Formate + ATP <=> ADP + Orthophosphate + 10-Formyltetrahydrofolate (R00943, EC 6.3.4.3). Catalysed by formate--tetrahydrofolate ligase: FCN78_06365.

[Reaction sequence 2]
Step 1: Choline => Betaine aldehyde. Choline + Acceptor <=> Betaine aldehyde + Reduced acceptor (R01025, EC 1.1.99.1). Catalysed by choline dehydrogenase: betA (FCN78_04450), betA (FCN78_07765), FCN78_12230.
Step 2: Betaine aldehyde => Betaine. Betaine aldehyde + NAD+ + H2O <=> Betaine + NADH + 2 H+ (R02565, EC 1.2.1.8). Catalysed by betaine-aldehyde dehydrogenase: betB (FCN78_04445). Alternatively: Betaine aldehyde + NADP+ + H2O <=> Betaine + NADPH + 2 H+ (R02566, EC 1.2.1.8). Catalysed by betaine-aldehyde dehydrogenase: betB.

[Further reactions]
  L-Cystathionine => L-Cysteine. L-Cystathionine + H2O <=> L-Cysteine + Ammonia + 2-Oxobutanoate (R01001, EC 4.4.1.1). Catalysed by cystathionine gamma-lyase: FCN78_08375.
  L-Methionine => S-Adenosyl-L-methionine. Orthophosphate + Diphosphate + S-Adenosyl-L-methionine <=> ATP + L-Methionine + H2O (R00177, EC 2.5.1.6). Catalysed by S-adenosylmethionine synthetase: metK (FCN78_11005).
  5-Methyltetrahydrofolate <=> Tetrahydrofolate. 5-Methyltetrahydrofolate + L-Homocysteine <=> Tetrahydrofolate + L-Methionine (R00946, EC 2.1.1.13). Catalysed by 5-methyltetrahydrofolate--homocysteine methyltransferase: metH (FCN78_01630).
  Tetrahydrofolate <=> 5,10-Methylenetetrahydrofolate. [Protein]-S8-aminomethyldihydrolipoyllysine + Tetrahydrofolate <=> Dihydrolipoylprotein + 5,10-Methylenetetrahydrofolate + Ammonia (R04125, EC 2.1.2.10). Catalysed by glycine cleavage system T protein (aminomethyltransferase): gcvT (FCN78_14250).
  5,10-Methylenetetrahydrofolate <=> Dihydrofolate. dUMP + 5,10-Methylenetetrahydrofolate <=> Dihydrofolate + dTMP (R02101, EC 2.1.1.45). Catalysed by thymidylate synthase: FCN78_10845.
  Dihydrofolate <=> Tetrahydrofolate. Tetrahydrofolate + NAD+ <=> Dihydrofolate + NADH + H+ (R00936, EC 1.5.1.3). Catalysed by dihydrofolate reductase: folA (FCN78_11440); dihydromonapterin reductase / dihydrofolate reductase: folM (FCN78_15650).
  Dihydrofolate <=> Tetrahydrofolate. Tetrahydrofolate + NADP+ <=> Dihydrofolate + NADPH + H+ (R00939, EC 1.5.1.3). Catalysed by dihydrofolate reductase: folA; dihydromonapterin reductase / dihydrofolate reductase: folM.
  5,10-Methylenetetrahydrofolate => 5-Methyltetrahydrofolate. 5-Methyltetrahydrofolate + NAD+ <=> 5,10-Methylenetetrahydrofolate + NADH + H+ (R07168, EC 1.5.1.54). Catalysed by methylenetetrahydrofolate reductase (NADH): metF (FCN78_01155).
  5,10-Methenyltetrahydrofolate => Folinic acid. Folinic acid <=> 5,10-Methenyltetrahydrofolate + H2O (R02300, EC 2.1.2.10). Catalysed by glycine cleavage system T protein (aminomethyltransferase): gcvT.
  Folinic acid => 5,10-Methenyltetrahydrofolate. ATP + Folinic acid + H+ <=> ADP + Orthophosphate + 5,10-Methenyltetrahydrofolate (R02301, EC 6.3.3.2). Catalysed by 5-formyltetrahydrofolate cyclo-ligase: FCN78_02625.
  5,10-Methenyltetrahydrofolate => Tetrahydrofolate. 5'-Phosphoribosylglycinamide + 5,10-Methenyltetrahydrofolate + H2O <=> 5'-Phosphoribosyl-N-formylglycinamide + Tetrahydrofolate (R04326, EC 2.1.2.2). Catalysed by phosphoribosylglycinamide formyltransferase 1: purN (FCN78_03495).
  10-Formyltetrahydrofolate => Tetrahydrofolate. 10-Formyltetrahydrofolate + H2O <=> Formate + Tetrahydrofolate (R00944, EC 3.5.1.10). Catalysed by formyltetrahydrofolate deformylase: purU (FCN78_04780).
  10-Formyltetrahydrofolate <=> Tetrahydrofolate. 10-Formyltetrahydrofolate + 5'-Phosphoribosylglycinamide <=> Tetrahydrofolate + 5'-Phosphoribosyl-N-formylglycinamide (R04325, EC 2.1.2.2). Catalysed by phosphoribosylglycinamide formyltransferase 1: purN.
  10-Formyltetrahydrofolate <=> Tetrahydrofolate. 10-Formyltetrahydrofolate + 1-(5'-Phosphoribosyl)-5-amino-4-imidazolecarboxamide <=> Tetrahydrofolate + 1-(5'-Phosphoribosyl)-5-formamido-4-imidazolecarboxamide (R04560, EC 2.1.2.3). Catalysed by phosphoribosylaminoimidazolecarboxamide formyltransferase / IMP cyclohydrolase: purH (FCN78_12170).
  Folate => Tetrahydrofolate. Tetrahydrofolate + 2 NAD+ <=> Folate + 2 NADH + 2 H+ (R00937, EC 1.5.1.3). Catalysed by dihydrofolate reductase: folA.
  Folate => Tetrahydrofolate. Tetrahydrofolate + 2 NADP+ <=> Folate + 2 NADPH + 2 H+ (R00940, EC 1.5.1.3). Catalysed by dihydrofolate reductase: folA.
  Folate <=> Dihydrofolate. Dihydrofolate + NAD+ <=> Folate + NADH + H+ (R02235, EC 1.5.1.3). Catalysed by dihydrofolate reductase: folA.
  Folate <=> Dihydrofolate. Dihydrofolate + NADP+ <=> Folate + NADPH + H+ (R02236, EC 1.5.1.3). Catalysed by dihydrofolate reductase: folA.

[Other genes on the map]
  gcvP (FCN78_14275): aminomethyl-transferring glycine dehydrogenase [K00281; EC 1.4.4.2]
  FCN78_01205: dihydrolipoyl dehydrogenase [K00382; EC 1.8.1.4]
  lpdA (FCN78_02235): dihydrolipoyl dehydrogenase [K00382; EC 1.8.1.4]
  gcvH (FCN78_02655): glycine cleavage system protein GcvH [K02437]
  gcvH (FCN78_14270): glycine cleavage system protein GcvH [K02437]

Name of this pathway: One carbon pool by folate - Salinivibrio kushneri
KEGG pathway sks00670
Class: Metabolism > Metabolism of cofactors and vitamins

[Modules complete in this genome]
  Tetrahydrofolate biosynthesis, GTP => THF (M00126)
  C1-unit interconversion, prokaryotes (M00140)
  Betaine biosynthesis, choline => betaine (M00555)
  Glycine cleavage system (M00621)
